AGORA2 Achromobacter xylosoxidans NCTC10807: Fatty acid oxidation
Organism: Achromobacter xylosoxidans NCTC10807
9 reactions and 17 genes.

1. acetyl-CoA C-acyltransferase (butanoyl-CoA) (r), EC 2.3.1.16
   Acetyl-CoA + Butanoyl-CoA ⇌ 3-Oxohexanoyl-CoA + Coenzyme A  (cytosol)
   Genes: (Achromobacter_xylosoxidans_NCTC10807__.RAST.CDS.4446 or Achromobacter_xylosoxidans_NCTC10807__.RAST.CDS.4442 or Achromobacter_xylosoxidans_NCTC10807__.RAST.CDS.3334 or Achromobacter_xylosoxidans_NCTC10807__.RAST.CDS.4734 or Achromobacter_xylosoxidans_NCTC10807__.RAST.CDS.2316 or Achromobacter_xylosoxidans_NCTC10807__.RAST.CDS.4178 or Achromobacter_xylosoxidans_NCTC10807__.RAST.CDS.3775 or Achromobacter_xylosoxidans_NCTC10807__.RAST.CDS.4170 or Achromobacter_xylosoxidans_NCTC10807__.RAST.CDS.118) or (Achromobacter_xylosoxidans_NCTC10807__.RAST.CDS.3775 or Achromobacter_xylosoxidans_NCTC10807__.RAST.CDS.4178 or Achromobacter_xylosoxidans_NCTC10807__.RAST.CDS.3982 or Achromobacter_xylosoxidans_NCTC10807__.RAST.CDS.4883 or Achromobacter_xylosoxidans_NCTC10807__.RAST.CDS.4442 or Achromobacter_xylosoxidans_NCTC10807__.RAST.CDS.4446 or Achromobacter_xylosoxidans_NCTC10807__.RAST.CDS.4734 or Achromobacter_xylosoxidans_NCTC10807__.RAST.CDS.3334)

2. acetyl-CoA C-acyltransferase (hexanoyl-CoA) (r), EC 2.3.1.16
   Acetyl-CoA + Hexanoyl-CoA (n-C6:0CoA) ⇌ 3-Oxooctanoyl-CoA + Coenzyme A  (cytosol)
   Genes: Achromobacter_xylosoxidans_NCTC10807__.RAST.CDS.3775 or Achromobacter_xylosoxidans_NCTC10807__.RAST.CDS.4170 or Achromobacter_xylosoxidans_NCTC10807__.RAST.CDS.4178 or Achromobacter_xylosoxidans_NCTC10807__.RAST.CDS.118 or Achromobacter_xylosoxidans_NCTC10807__.RAST.CDS.4442 or Achromobacter_xylosoxidans_NCTC10807__.RAST.CDS.4446 or Achromobacter_xylosoxidans_NCTC10807__.RAST.CDS.4734 or Achromobacter_xylosoxidans_NCTC10807__.RAST.CDS.2316 or Achromobacter_xylosoxidans_NCTC10807__.RAST.CDS.3334

3. acetyl-CoA C-acyltransferase (octanoyl-CoA) (r), EC 2.3.1.16
   Acetyl-CoA + Octanoyl-CoA (n-C8:0CoA) ⇌ 3-Oxodecanoyl-CoA + Coenzyme A  (cytosol)
   Genes: Achromobacter_xylosoxidans_NCTC10807__.RAST.CDS.4446 or Achromobacter_xylosoxidans_NCTC10807__.RAST.CDS.4442 or Achromobacter_xylosoxidans_NCTC10807__.RAST.CDS.3334 or Achromobacter_xylosoxidans_NCTC10807__.RAST.CDS.2316 or Achromobacter_xylosoxidans_NCTC10807__.RAST.CDS.4734 or Achromobacter_xylosoxidans_NCTC10807__.RAST.CDS.4178 or Achromobacter_xylosoxidans_NCTC10807__.RAST.CDS.4170 or Achromobacter_xylosoxidans_NCTC10807__.RAST.CDS.3775 or Achromobacter_xylosoxidans_NCTC10807__.RAST.CDS.118

4. acetyl-CoA C-acyltransferase (decanoyl-CoA) (r), EC 2.3.1.16
   Acetyl-CoA + Decanoyl-CoA (n-C10:0CoA) ⇌ 3-Oxododecanoyl-CoA + Coenzyme A  (cytosol)
   Genes: Achromobacter_xylosoxidans_NCTC10807__.RAST.CDS.3334 or Achromobacter_xylosoxidans_NCTC10807__.RAST.CDS.4734 or Achromobacter_xylosoxidans_NCTC10807__.RAST.CDS.2316 or Achromobacter_xylosoxidans_NCTC10807__.RAST.CDS.4446 or Achromobacter_xylosoxidans_NCTC10807__.RAST.CDS.4442 or Achromobacter_xylosoxidans_NCTC10807__.RAST.CDS.118 or Achromobacter_xylosoxidans_NCTC10807__.RAST.CDS.4178 or Achromobacter_xylosoxidans_NCTC10807__.RAST.CDS.3775 or Achromobacter_xylosoxidans_NCTC10807__.RAST.CDS.4170

5. acetyl-CoA C-acyltransferase (dodecanoyl-CoA) (r), EC 2.3.1.16
   Acetyl-CoA + Dodecanoyl-CoA (n-C12:0CoA) ⇌ 3-Oxotetradecanoyl-CoA + Coenzyme A  (cytosol)
   Genes: Achromobacter_xylosoxidans_NCTC10807__.RAST.CDS.118 or Achromobacter_xylosoxidans_NCTC10807__.RAST.CDS.4178 or Achromobacter_xylosoxidans_NCTC10807__.RAST.CDS.3775 or Achromobacter_xylosoxidans_NCTC10807__.RAST.CDS.4170 or Achromobacter_xylosoxidans_NCTC10807__.RAST.CDS.3334 or Achromobacter_xylosoxidans_NCTC10807__.RAST.CDS.4734 or Achromobacter_xylosoxidans_NCTC10807__.RAST.CDS.2316 or Achromobacter_xylosoxidans_NCTC10807__.RAST.CDS.4446 or Achromobacter_xylosoxidans_NCTC10807__.RAST.CDS.4442

6. acetyl-CoA C-acyltransferase (tetradecanoyl-CoA) (r), EC 2.3.1.16
   Acetyl-CoA + Tetradecanoyl-CoA (n-C14:0CoA) ⇌ 3-oxopalmitoyl-CoA(4-) + Coenzyme A  (cytosol)
   Genes: Achromobacter_xylosoxidans_NCTC10807__.RAST.CDS.3775 or Achromobacter_xylosoxidans_NCTC10807__.RAST.CDS.4170 or Achromobacter_xylosoxidans_NCTC10807__.RAST.CDS.4178 or Achromobacter_xylosoxidans_NCTC10807__.RAST.CDS.118 or Achromobacter_xylosoxidans_NCTC10807__.RAST.CDS.4442 or Achromobacter_xylosoxidans_NCTC10807__.RAST.CDS.4446 or Achromobacter_xylosoxidans_NCTC10807__.RAST.CDS.4734 or Achromobacter_xylosoxidans_NCTC10807__.RAST.CDS.2316 or Achromobacter_xylosoxidans_NCTC10807__.RAST.CDS.3334

7. Acetyl Coenzyme A Carboxylase, EC 6.4.1.2
   Acetyl-CoA + ATP + Bicarbonate → ADP + proton + Malonyl-CoA + hydrogenphosphate  (cytosol)
   Genes: Achromobacter_xylosoxidans_NCTC10807__.RAST.CDS.5798 or Achromobacter_xylosoxidans_NCTC10807__.RAST.CDS.212

8. Malonyl Coenzyme A-Acp Transacylase, EC 2.3.1.85
   acyl carrier protein + Malonyl-CoA ⇌ Coenzyme A + Malonyl-[acyl-carrier protein]  (cytosol)
   Genes: Achromobacter_xylosoxidans_NCTC10807__.RAST.CDS.4169 or Achromobacter_xylosoxidans_NCTC10807__.RAST.CDS.1459

9. Acetyl Coenzyme A Acp Transacylase, EC 2.3.1.38
   acyl carrier protein + Acetyl-CoA ⇌ Acetyl-ACP + Coenzyme A  (cytosol)
   Genes: Achromobacter_xylosoxidans_NCTC10807__.RAST.CDS.1462 and Achromobacter_xylosoxidans_NCTC10807__.RAST.CDS.1458